One subsystem of Oleispira_sp__MAG_02__testmultiplegenomes_RAST_fbamodel_SEED_model (TheMEMOLab/SalmonMicrobialGenomeAtlas_SMGA), a genome-scale metabolic model of Oleispira sp.: 8 reactions and 9 genes.
The model file names no subsystems; reactions are grouped by the subsystem or pathway that their identifiers have in BiGG, VMH, KEGG or MetaCyc, so a group may be only a fragment of its pathway.

1. 6-Phospho-D-glucono-1,5-lactone lactonohydrolase, EC 3.1.1.31
   H2O + 6-phospho-D-glucono-1-5-lactone -> H+ + 6-Phospho-D-gluconate  (cytosol_0)
   Genes: Oleispira_sp._MAG_02__testmultiplegenomes.RAST.CDS.1072

2. ATP:D-ribose 5-phosphotransferase, EC 2.7.1.15
   ATP + D-Ribose -> ADP + H+ + ribose-5-phosphate  (cytosol_0)
   Genes: Oleispira_sp._MAG_02__testmultiplegenomes.RAST.CDS.1402

3. D ribose 5 phosphate aldose ketose isomerase, EC 5.3.1.6
   ribose-5-phosphate <-> D-Ribulose5-phosphate  (cytosol_0)
   Genes: Oleispira_sp._MAG_02__testmultiplegenomes.RAST.CDS.2353

4. D-Ribulose-5-phosphate 3-epimerase, EC 5.1.3.1
   D-Ribulose5-phosphate <-> D-Xylulose5-phosphate  (cytosol_0)
   Genes: Oleispira_sp._MAG_02__testmultiplegenomes.RAST.CDS.167 or Oleispira_sp._MAG_02__testmultiplegenomes.RAST.CDS.211

5. D Xylulose 5 phosphate D glyceraldehyde 3 phosphate lyase adding phosphate acetyl phosphate forming, EC 4.1.2.22, 4.1.2.9
   Phosphate + D-Xylulose5-phosphate -> H2O + Glyceraldehyde3-phosphate + Acetylphosphate  (cytosol_0)
   Genes: Oleispira_sp._MAG_02__testmultiplegenomes.RAST.CDS.2164 or Oleispira_sp._MAG_02__testmultiplegenomes.RAST.CDS.213

6. Sedoheptulose 7 phosphate D glyceraldehyde 3 phosphate glycolaldehyde transferase, EC 2.2.1.1
   Glyceraldehyde3-phosphate + Sedoheptulose7-phosphate <-> ribose-5-phosphate + D-Xylulose5-phosphate  (cytosol_0)
   Genes: Oleispira_sp._MAG_02__testmultiplegenomes.RAST.CDS.1214

7. ATP D ribose 5 phosphate diphosphotransferase, EC 2.7.6.1
   ATP + ribose-5-phosphate <-> AMP + H+ + PRPP  (cytosol_0)
   Genes: Oleispira_sp._MAG_02__testmultiplegenomes.RAST.CDS.2628

8. Deoxyribokinase, EC 2.7.1.15
   ADP + H+ + deoxyribose-5-phosphate <-> ATP + Thyminose  (cytosol_0)
   Genes: Oleispira_sp._MAG_02__testmultiplegenomes.RAST.CDS.1402

Subsystem: Pentose phosphate pathway